Organism: Blautia hansenii DSM 20583, genome GCF_002222595.2 (Clostridia); 1 of 2 orthologous groups of one pathway present.

- AdhE, Succinate-semialdehyde dehydrogenase (COG1012; EC 1.2.1.16): CGC63_RS11055 (WP_003019729.1, 456 aa)
  (1) succinate semialdehyde + NADP(+) + H2O = succinate + NADPH + 2 H(+). (2) succinate semialdehyde + NAD(+) + H2O = succinate + NADH + 2 H(+)
Not found in this genome: PutA (COG0506)

Pathway or system: Proline degradation.
